MapMan bin: Phytohormone action > signalling peptides > NCRP (non-cysteine-rich-peptide) category > CIF-peptide activity > CIF-precursor polypeptide
Species: Arabidopsis thaliana
Database: MapMan bin assignment (MapMan store resource 532)
Identifier: 11.10.1.4.2
Parent bin: Phytohormone action > signalling peptides > NCRP (non-cysteine-rich-peptide) category > CIF-peptide activity

Genes assigned to this bin (4):
AT1G28375, AT2G16385, AT4G34600, AT5G04030
